L-phenylalanine degradation in Prunus persica

Class: Amino-acid degradation. Proteins placed by automatic annotation (unreviewed entries).

Sub-pathway: acetoacetate and fumarate from L-phenylalanine
Step 4 of 6: homogentisate 1,2-dioxygenase (EC 1.13.11.5). Genes: PRUPE_4G172100 (M5WMQ2)
  homogentisate + O2 = 4-maleylacetoacetate + H(+) [RHEA:15449]
Step 6 of 6: fumarylacetoacetase (EC 3.7.1.2). Genes: PRUPE_4G011100 (A0A251PE23)
  4-fumarylacetoacetate + H2O = acetoacetate + fumarate + H(+) [RHEA:10244]
